L-serine biosynthesis in Methanobrevibacter millerae

Class: Amino-acid biosynthesis. Proteins placed by automatic annotation (unreviewed entries).

Sub-pathway: L-serine from 3-phospho-D-glycerate
Step 1 of 3: phosphoglycerate dehydrogenase (EC 1.1.1.95). Genes: serA (sm9_0553, A0A0U3E5Z3), SAMN02910315_00992 (A0A1G5VY34)
  (2R)-3-phosphoglycerate + NAD(+) = 3-phosphooxypyruvate + NADH + H(+) [RHEA:12641]

Not placed at a step:
Other members. Genes: serB (sm9_2157, A0A0U3DTZ6), SAMN02910315_01172 (A0A1G5W7G4)
